Reactions with no subsystem in Caldimonas brevitalea (part 1 of 2)
Subsystem of KBase model GCF_001017435.1, a genome-scale metabolic model of Caldimonas brevitalea. It holds 210 reactions and 249 genes.

reaction | equation | compartment | EC | gene rule | PMID
rxn05250_c0: FACOAL160(ISO) | ATP + CoA + fa6 => PPi + AMP + fa6coa | cytosol | 6.2.1.3 | AAW51_RS00980 and AAW51_RS11735 and AAW51_RS21175 and AAW51_RS27440 and AAW51_RS23925 and AAW51_RS15705 and AAW51_RS18060 and AAW51_RS11700 and AAW51_RS11680 and AAW51_RS13830 and AAW51_RS19235 and AAW51_RS17705 and AAW51_RS13850 and AAW51_RS22045 and AAW51_RS23680 and AAW51_RS28270 and AAW51_RS28130 and AAW51_RS03870 | -
rxn10219_c0: isohexadecanoyl-1-acylglycerol-3-phosphate O-acyltransferase | fa6coa + 1-isohexadecanoyl-sn-glycerol 3-phosphate => CoA + H+ + 1,2-diisohexadecanoyl-sn-glycerol 3-phosphate | cytosol | 2.3.1.51 | AAW51_RS05955 and AAW51_RS05415 | -
rxn10225_c0: isohexadecanoyl-phosphatidate cytidylyltransferase | CTP + 1,2-diisohexadecanoyl-sn-glycerol 3-phosphate <=> PPi + H+ + CDP-1,2-diisohexadecanoylglycerol | cytosol | 2.7.7.41 | AAW51_RS05950 and AAW51_RS11565 | -
rxn10231_c0: isohexadecanoyl-CDPdiacylglycerol-serine O-phosphatidyltransferase | L-Serine + CDP-1,2-diisohexadecanoylglycerol => CMP + 2 H+ + Diisohexadecanoylphosphatidylserine | cytosol | 2.7.8.8 | AAW51_RS03670 and AAW51_RS09055 | -
rxn10237_c0: isohexadecanoyl-phosphatidylserine decarboxylase | 2 H+ + Diisohexadecanoylphosphatidylserine <=> CO2 + Diisohexadecanoylphosphatidylethanolamine | cytosol | 4.1.1.65 | AAW51_RS03705 | -
rxn10264_c0: isohexadecanoyl-CDPdiacylglycerol:sn-glycerol-3-phosphate 3-phosphatidyltransferase | Glycerol-3-phosphate + CDP-1,2-diisohexadecanoylglycerol <=> CMP + Diisohexadecanoylphosphatidylglycerophosphate | cytosol | 2.7.8.5 | AAW51_RS10250 | -
rxn10270_c0: isohexadecanoyl-Phosphatidylglycerophosphate phosphohydrolase | H2O + Diisohexadecanoylphosphatidylglycerophosphate => Phosphate + H+ + Diisohexadecanoylphosphatidylglycerol | cytosol | 3.1.3.27 | AAW51_RS01375 | -
rxn10342_c0: isohexadecanoyl-cardiolipin synthase | 2 Diisohexadecanoylphosphatidylglycerol <=> Glycerol + Isohexadecanoylcardiolipin (B. subtilis) | cytosol | - | AAW51_RS06245 and AAW51_RS19425 and AAW51_RS14320 and AAW51_RS24170 and AAW51_RS08390 and AAW51_RS15305 and AAW51_RS15785 and AAW51_RS07515 | -
rxn10336_c0: stearoyl-cardiolipin synthase | 2 Phosphatidylglycerol dioctadecanoyl <=> Glycerol + Stearoylcardiolipin (B. subtilis) | cytosol | - | AAW51_RS06245 and AAW51_RS19425 and AAW51_RS14320 and AAW51_RS24170 and AAW51_RS08390 and AAW51_RS15305 and AAW51_RS15785 and AAW51_RS07515 | -
rxn10337_c0: isoheptadecanoyl-cardiolipin synthase | 2 Diisoheptadecanoylphosphatidylglycerol <=> Glycerol + Isoheptadecanoylcardiolipin (B. subtilis) | cytosol | - | AAW51_RS06245 and AAW51_RS19425 and AAW51_RS14320 and AAW51_RS24170 and AAW51_RS08390 and AAW51_RS15305 and AAW51_RS15785 and AAW51_RS07515 | -
rxn10338_c0: anteisoheptadecanoyl-cardiolipin synthase | 2 Dianteisoheptadecanoylphosphatidylglycerol <=> Glycerol + Anteisoheptadecanoylcardiolipin (B. subtilis) | cytosol | - | AAW51_RS06245 and AAW51_RS19425 and AAW51_RS14320 and AAW51_RS24170 and AAW51_RS15305 and AAW51_RS08390 and AAW51_RS15785 and AAW51_RS07515 | -
rxn10335_c0: myristoyl-cardiolipin synthase | 2 Phosphatidylglycerol ditetradecanoyl <=> Glycerol + Myristoylcardiolipin (B. subtilis) | cytosol | - | AAW51_RS06245 and AAW51_RS19425 and AAW51_RS14320 and AAW51_RS24170 and AAW51_RS08390 and AAW51_RS15305 and AAW51_RS15785 and AAW51_RS07515 | -
rxn10340_c0: isopentadecanoyl-cardiolipin synthase | 2 Diisopentadecanoylphosphatidylglycerol <=> Glycerol + Isopentadecanoylcardiolipin (B. subtilis) | cytosol | - | AAW51_RS06245 and AAW51_RS19425 and AAW51_RS14320 and AAW51_RS24170 and AAW51_RS08390 and AAW51_RS15305 and AAW51_RS15785 and AAW51_RS07515 | -
rxn10334_c0: palmitoyl-cardiolipin synthase | 2 Phosphatidylglycerol dihexadecanoyl <=> Glycerol + Palmitoylcardiolipin (B. subtilis) | cytosol | - | AAW51_RS06245 and AAW51_RS19425 and AAW51_RS14320 and AAW51_RS24170 and AAW51_RS08390 and AAW51_RS15305 and AAW51_RS15785 and AAW51_RS07515 | -
rxn10339_c0: isotetradecanoyl-cardiolipin synthase | 2 Diisotetradecanoylphosphatidylglycerol <=> Glycerol + Isotetradecanoylcardiolipin (B. subtilis) | cytosol | - | AAW51_RS06245 and AAW51_RS19425 and AAW51_RS14320 and AAW51_RS24170 and AAW51_RS08390 and AAW51_RS15305 and AAW51_RS15785 and AAW51_RS07515 | -
rxn10341_c0: anteisopentadecanoyl-cardiolipin synthase | 2 Dianteisopentadecanoylphosphatidylglycerol <=> Glycerol + Anteisopentadecanoylcardiolipin (B. subtilis) | cytosol | - | AAW51_RS06245 and AAW51_RS19425 and AAW51_RS14320 and AAW51_RS24170 and AAW51_RS08390 and AAW51_RS15305 and AAW51_RS15785 and AAW51_RS07515 | -
bio1_biomass: GramNegativeBiomass auto biomass | 35.5403 H2O + 40.1102 ATP + 0.00309647 NAD + 0.00309647 NADP + 0.00309647 CoA + 0.00309647 FAD + 0.00309647 Pyridoxal phosphate + 0.00309647 S-Adenosyl-L-methionine + 0.219088 L-Glutamate + 0.00309647 Heme + 0.00309647 Mn2+ + 0.50987 Glycine + 0.00309647 Zn2+ + 0.427934 L-Alanine + 0.135407 GTP + 0.285438 L-Lysine + 0.200831 L-Aspartate + 0.00309647 GSH + 0.00309647 Sulfate + 0.246697 L-Arginine + 0.0841036 CTP + 0.219088 L-Glutamine + 0.179456 L-Serine + 0.00309647 TPP + 0.00309647 Cu2+ + 0.127801 L-Methionine + 0.0908319 UTP + 0.00309647 Ca2+ + 0.0472019 L-Tryptophan + 0.154519 L-Phenylalanine + 0.120677 L-Tyrosine + 0.0761465 L-Cysteine + 0.00309647 Tetrahydrofolate + 0.00309647 Cl- + 0.375389 L-Leucine + 0.0104116 dATP + 0.00309647 Putrescine + 0.0792636 L-Histidine + 0.184355 L-Proline + 0.200831 L-Asparagine + 0.00309647 Co2+ + 0.352233 L-Valine + 0.211073 L-Threonine + 0.00309647 Calomide + 0.00309647 10-Formyltetrahydrofolate + 0.00309647 K+ + 0.00309647 Riboflavin + 0.021624 dGTP + 0.00309647 Mg + 0.00309647 Spermidine + 0.241799 L-Isoleucine + 0.00309647 5-Methyltetrahydrofolate + 0.021624 dCTP + 0.0104116 TTP + 0.00309647 Siroheme + 0.0250106 Bactoprenyl diphosphate + 0.00309647 Fe2+ + 0.00309647 fe3 + 0.00309647 ACP + 0.00309647 2-Demethylmenaquinone 8 + 0.0250106 core oligosaccharide lipid A + 0.00309647 Menaquinone 8 + 0.010648 phosphatidylethanolamine dioctadecanoyl + 0.010648 Phosphatidylglycerol dioctadecanoyl + 0.00309647 Ubiquinone-8 + 0.0250106 Peptidoglycan polymer (n subunits) + 0.010648 Diisoheptadecanoylphosphatidylethanolamine + 0.010648 Dianteisoheptadecanoylphosphatidylethanolamine + 0.010648 Diisoheptadecanoylphosphatidylglycerol + 0.010648 Dianteisoheptadecanoylphosphatidylglycerol + 0.010648 Stearoylcardiolipin (B. subtilis) + 0.010648 Isoheptadecanoylcardiolipin (B. subtilis) + 0.010648 Anteisoheptadecanoylcardiolipin (B. subtilis) + Protein biosynthesis + DNA replication + RNA transcription => 40 ADP + 39.9969 Phosphate + 0.484589 PPi + 40 H+ + 0.00309647 Dimethylbenzimidazole + 0.00309647 Cobinamide + Biomass + 0.00309647 apo-ACP + 0.0250106 Peptidoglycan polymer (n-1 subunits) | cytosol | - | - | -
rxn10199_c0: Peptidoglycan subunit synthesis | Undecaprenyl-diphospho-N-acetylmuramoyl--N-acetylglucosamine-L-ala-D-glu-meso-2-6-diaminopimeloyl-D-ala-D-ala + Peptidoglycan polymer (n-1 subunits) <=> Bactoprenyl diphosphate + Peptidoglycan polymer (n subunits) | cytosol | - | AAW51_RS02110 and AAW51_RS04750 and AAW51_RS03885 and AAW51_RS24765 | -
rxn10210_c0: isohexadecanoyl-glycerol-3-phosphate O-acyltransferase | Glycerol-3-phosphate + fa6coa => CoA + 1-isohexadecanoyl-sn-glycerol 3-phosphate | cytosol | 2.3.1.15 | AAW51_RS22300 and AAW51_RS19135 | -
rxn05456_c0: 14-methyl-pentadecanoyl-ACP:[acyl-carrier-protein] transferase | CoA + 2 H+ + 14-methyl-pentadecanoyl-ACP <=> fa6coa + ACP | cytosol | 2.3.1.0 | AAW51_RS11935 and AAW51_RS21160 and AAW51_RS13615 and AAW51_RS13620 and AAW51_RS03080 and AAW51_RS28240 and AAW51_RS22290 | -
rxn05457_c0: [Acyl-carrier-protein] acetyltransferase | CoA + Myristoyl-ACP <=> Myristoyl-CoA + ACP | cytosol | - | AAW51_RS11935 and AAW51_RS21160 and AAW51_RS13615 and AAW51_RS13620 and AAW51_RS03080 and AAW51_RS28240 and AAW51_RS22290 | -
rxn10203_c0: myristoyl-glycerol-3-phosphate O-acyltransferase | Glycerol-3-phosphate + Myristoyl-CoA => CoA + 1-tetradecanoyl-sn-glycerol 3-phosphate | cytosol | 2.3.1.15 | AAW51_RS22300 and AAW51_RS19135 | -
rxn10212_c0: myristoyl-1-acylglycerol-3-phosphate O-acyltransferase | H+ + Myristoyl-CoA + 1-tetradecanoyl-sn-glycerol 3-phosphate => CoA + 1,2-ditetradecanoyl-sn-glycerol 3-phosphate | cytosol | 2.3.1.51 | AAW51_RS05955 and AAW51_RS05415 | -
rxn05459_c0: stearyl-ACP:[acyl-carrier-protein] transferase | CoA + H+ + Octodecanoyl-ACP <=> strcoa + ACP | cytosol | 2.3.1.3 | AAW51_RS11935 and AAW51_RS21160 and AAW51_RS13615 and AAW51_RS13620 and AAW51_RS03080 and AAW51_RS28240 and AAW51_RS22290 | -
rxn10213_c0: stearoyl-1-acylglycerol-3-phosphate O-acyltransferase | H+ + strcoa + 1-octadecanoyl-sn-glycerol 3-phosphate => CoA + 1,2-dioctadecanoyl-sn-glycerol 3-phosphate | cytosol | 2.3.1.51 | AAW51_RS05955 and AAW51_RS05415 | -
rxn05453_c0: 13-methyl-tetra-decanoyl-ACP:[acyl-carrier-protein] transferase | CoA + 2 H+ + 13-methyl-tetra-decanoyl-ACP <=> fa3coa + ACP | cytosol | 2.3.1.0 | AAW51_RS11935 and AAW51_RS21160 and AAW51_RS13615 and AAW51_RS13620 and AAW51_RS03080 and AAW51_RS28240 and AAW51_RS22290 | -
rxn10208_c0: isopentadecanoyl-glycerol-3-phosphate O-acyltransferase | Glycerol-3-phosphate + fa3coa => CoA + 1-isopentadecanoyl-sn-glycerol 3-phosphate | cytosol | 2.3.1.15 | AAW51_RS22300 and AAW51_RS19135 | -
rxn10217_c0: isopentadecanoyl-1-acylglycerol-3-phosphate O-acyltransferase | fa3coa + 1-isopentadecanoyl-sn-glycerol 3-phosphate => CoA + H+ + 1,2-diisopentadecanoyl-sn-glycerol 3-phosphate | cytosol | 2.3.1.51 | AAW51_RS05955 and AAW51_RS05415 | -
rxn10223_c0: isopentadecanoyl-phosphatidate cytidylyltransferase | CTP + 1,2-diisopentadecanoyl-sn-glycerol 3-phosphate <=> PPi + H+ + CDP-1,2-diisopentadecanoylglycerol | cytosol | 2.7.7.41 | AAW51_RS05950 and AAW51_RS11565 | -
rxn10262_c0: isopentadecanoyl-CDPdiacylglycerol:sn-glycerol-3-phosphate 3-phosphatidyltransferase | Glycerol-3-phosphate + CDP-1,2-diisopentadecanoylglycerol <=> CMP + Diisopentadecanoylphosphatidylglycerophosphate | cytosol | 2.7.8.5 | AAW51_RS10250 | -
rxn10268_c0: isopentadecanoyl-Phosphatidylglycerophosphate phosphohydrolase | H2O + Diisopentadecanoylphosphatidylglycerophosphate => Phosphate + H+ + Diisopentadecanoylphosphatidylglycerol | cytosol | 3.1.3.27 | AAW51_RS01375 | -
rxn10229_c0: isopentadecanoyl-CDPdiacylglycerol-serine O-phosphatidyltransferase | L-Serine + CDP-1,2-diisopentadecanoylglycerol => CMP + 2 H+ + Diisopentadecanoylphosphatidylserine | cytosol | 2.7.8.8 | AAW51_RS03670 and AAW51_RS09055 | -
rxn10235_c0: isopentadecanoyl-phosphatidylserine decarboxylase | 2 H+ + Diisopentadecanoylphosphatidylserine <=> CO2 + Diisopentadecanoylphosphatidylethanolamine | cytosol | 4.1.1.65 | AAW51_RS03705 | -
rxn05358_c0: 2-methylbutanoyl-CoA:[acyl-carrier-protein] transferase | 2-Methylbutyryl-CoA + ACP <=> CoA + H+ + 2-methylbutyryl-ACP | cytosol | 2.3.1.0 | AAW51_RS11935 and AAW51_RS21160 and AAW51_RS13615 and AAW51_RS13620 and AAW51_RS03080 and AAW51_RS28240 and AAW51_RS22290 | -
rxn05359_c0: 4-methyl-3-oxo-hexanoyl-ACP:malonyl-[acyl-carrier-protein] C-acyltransferase (decarboxylating) | Malonyl-acyl-carrierprotein- + 2-methylbutyryl-ACP => CO2 + ACP + 4-methyl-3-oxo-hexanoyl-ACP | cytosol | 2.3.1.0 | AAW51_RS16940 and AAW51_RS16945 and AAW51_RS22275 and AAW51_RS22295 and AAW51_RS14225 | -
rxn05408_c0: 2-methylpropionyl-CoA:[acyl-carrier-protein] transferase | Isobutyryl-CoA + ACP <=> CoA + H+ + isobutyryl-ACP | cytosol | 2.3.1.0 | AAW51_RS11935 and AAW51_RS21160 and AAW51_RS13615 and AAW51_RS13620 and AAW51_RS03080 and AAW51_RS28240 and AAW51_RS22290 | -
rxn05409_c0: 2-methylpropionyl-ACP:malonyl-[acyl-carrier-protein] C-acyltransferase (decarboxylating) | Malonyl-acyl-carrierprotein- + isobutyryl-ACP => CO2 + ACP + 4-methyl-3-oxo-pentanoyl-ACP | cytosol | 2.3.1.0 | AAW51_RS16940 and AAW51_RS16945 and AAW51_RS22275 and AAW51_RS22295 and AAW51_RS14225 | -
rxn05452_c0: 14-methyl-hexa-decanoyl-ACP:[acyl-carrier-protein] transferase | CoA + 2 H+ + 14-methyl-hexa-decanoyl-ACP <=> fa12coa + ACP | cytosol | 2.3.1.0 | AAW51_RS11935 and AAW51_RS21160 and AAW51_RS13615 and AAW51_RS13620 and AAW51_RS03080 and AAW51_RS28240 and AAW51_RS22290 | -
rxn10215_c0: anteisoheptadecanoyl-1-acylglycerol-3-phosphate O-acyltransferase | fa12coa + 1-anteisoheptadecanoyl-sn-glycerol 3-phosphate => CoA + H+ + 1,2-dianteisoheptadecanoyl-sn-glycerol 3-phosphate | cytosol | 2.3.1.51 | AAW51_RS05955 and AAW51_RS05415 | -
rxn10221_c0: anteisoheptadecanoyl-phosphatidate cytidylyltransferase | CTP + 1,2-dianteisoheptadecanoyl-sn-glycerol 3-phosphate <=> PPi + H+ + CDP-1,2-dianteisoheptadecanoylglycerol | cytosol | 2.7.7.41 | AAW51_RS05950 and AAW51_RS11565 | -
rxn10227_c0: anteisoheptadecanoyl-CDPdiacylglycerol-serine O-phosphatidyltransferase | L-Serine + CDP-1,2-dianteisoheptadecanoylglycerol => CMP + 2 H+ + Dianteisoheptadecanoylphosphatidylserine | cytosol | 2.7.8.8 | AAW51_RS03670 and AAW51_RS09055 | -
rxn10233_c0: anteisoheptadecanoyl-phosphatidylserine decarboxylase | 2 H+ + Dianteisoheptadecanoylphosphatidylserine <=> CO2 + Dianteisoheptadecanoylphosphatidylethanolamine | cytosol | 4.1.1.65 | AAW51_RS03705 | -
rxn10260_c0: anteisoheptadecanoyl-CDPdiacylglycerol:sn-glycerol-3-phosphate 3-phosphatidyltransferase | Glycerol-3-phosphate + CDP-1,2-dianteisoheptadecanoylglycerol <=> CMP + Dianteisoheptadecanoylphosphatidylglycerophosphate | cytosol | 2.7.8.5 | AAW51_RS10250 | -
rxn10266_c0: anteisoheptadecanoyl-Phosphatidylglycerophosphate phosphohydrolase | H2O + Dianteisoheptadecanoylphosphatidylglycerophosphate => Phosphate + H+ + Dianteisoheptadecanoylphosphatidylglycerol | cytosol | 3.1.3.27 | AAW51_RS01375 | -
rxn10206_c0: anteisoheptadecanoyl-glycerol-3-phosphate O-acyltransferase | Glycerol-3-phosphate + fa12coa => CoA + 1-anteisoheptadecanoyl-sn-glycerol 3-phosphate | cytosol | 2.3.1.15 | AAW51_RS22300 and AAW51_RS19135 | -
rxn05451_c0: 12-methyl-tetra-decanoyl-ACP:[acyl-carrier-protein] transferase | CoA + 2 H+ + 12-methyl-tetra-decanoyl-ACP <=> fa4coa + ACP | cytosol | 2.3.1.0 | AAW51_RS11935 and AAW51_RS21160 and AAW51_RS13615 and AAW51_RS13620 and AAW51_RS03080 and AAW51_RS28240 and AAW51_RS22290 | -
rxn10209_c0: anteisopentadecanoyl-glycerol-3-phosphate O-acyltransferase | Glycerol-3-phosphate + fa4coa => CoA + 1-anteisopentadecanoyl-sn-glycerol 3-phosphate | cytosol | 2.3.1.15 | AAW51_RS22300 and AAW51_RS19135 | -
rxn10218_c0: anteisopentadecanoyl-1-acylglycerol-3-phosphate O-acyltransferase | fa4coa + 1-anteisopentadecanoyl-sn-glycerol 3-phosphate => CoA + H+ + 1,2-dianteisopentadecanoyl-sn-glycerol 3-phosphate | cytosol | 2.3.1.51 | AAW51_RS05955 and AAW51_RS05415 | -
rxn10224_c0: anteisopentadecanoyl-phosphatidate cytidylyltransferase | CTP + 1,2-dianteisopentadecanoyl-sn-glycerol 3-phosphate <=> PPi + H+ + CDP-1,2-dianteisopentadecanoylglycerol | cytosol | 2.7.7.41 | AAW51_RS05950 and AAW51_RS11565 | -
rxn10230_c0: anteisopentadecanoyl-CDPdiacylglycerol-serine O-phosphatidyltransferase | L-Serine + CDP-1,2-dianteisopentadecanoylglycerol => CMP + 2 H+ + Dianteisopentadecanoylphosphatidylserine | cytosol | 2.7.8.8 | AAW51_RS03670 and AAW51_RS09055 | -
rxn10236_c0: anteisopentadecanoyl-phosphatidylserine decarboxylase | 2 H+ + Dianteisopentadecanoylphosphatidylserine <=> CO2 + Dianteisopentadecanoylphosphatidylethanolamine | cytosol | 4.1.1.65 | AAW51_RS03705 | -
rxn10263_c0: anteisopentadecanoyl-CDPdiacylglycerol:sn-glycerol-3-phosphate 3-phosphatidyltransferase | Glycerol-3-phosphate + CDP-1,2-dianteisopentadecanoylglycerol <=> CMP + Dianteisopentadecanoylphosphatidylglycerophosphate | cytosol | 2.7.8.5 | AAW51_RS10250 | -
rxn10269_c0: anteisopentadecanoyl-Phosphatidylglycerophosphate phosphohydrolase | H2O + Dianteisopentadecanoylphosphatidylglycerophosphate => Phosphate + H+ + Dianteisopentadecanoylphosphatidylglycerol | cytosol | 3.1.3.27 | AAW51_RS01375 | -
rxn05455_c0: 12-methyl-tridecanoyl-ACP:[acyl-carrier-protein] transferase | CoA + 2 H+ + 12-methyl-tridecanoyl-ACP <=> fa1coa + ACP | cytosol | 2.3.1.0 | AAW51_RS11935 and AAW51_RS21160 and AAW51_RS13615 and AAW51_RS13620 and AAW51_RS03080 and AAW51_RS28240 and AAW51_RS22290 | -
rxn10216_c0: isotetradecanoyl-1-acylglycerol-3-phosphate O-acyltransferase | fa1coa + 1-isotetradecanoyl-sn-glycerol 3-phosphate => CoA + H+ + 1,2-diisotetradecanoyl-sn-glycerol 3-phosphate | cytosol | 2.3.1.51 | AAW51_RS05955 and AAW51_RS05415 | -
rxn10222_c0: isotetradecanoyl-phosphatidate cytidylyltransferase | CTP + 1,2-diisotetradecanoyl-sn-glycerol 3-phosphate <=> PPi + H+ + CDP-1,2-diisotetradecanoylglycerol | cytosol | 2.7.7.41 | AAW51_RS05950 and AAW51_RS11565 | -
rxn10228_c0: isotetradecanoyl-CDPdiacylglycerol-serine O-phosphatidyltransferase | L-Serine + CDP-1,2-diisotetradecanoylglycerol => CMP + 2 H+ + Diisotetradecanoylphosphatidylserine | cytosol | 2.7.8.8 | AAW51_RS03670 and AAW51_RS09055 | -
rxn10234_c0: isotetradecanoyl-phosphatidylserine decarboxylase | 2 H+ + Diisotetradecanoylphosphatidylserine <=> CO2 + Diisotetradecanoylphosphatidylethanolamine | cytosol | 4.1.1.65 | AAW51_RS03705 | -
rxn10261_c0: isotetradecanoyl-CDPdiacylglycerol:sn-glycerol-3-phosphate 3-phosphatidyltransferase | Glycerol-3-phosphate + CDP-1,2-diisotetradecanoylglycerol <=> CMP + Diisotetradecanoylphosphatidylglycerophosphate | cytosol | 2.7.8.5 | AAW51_RS10250 | -
rxn10267_c0: isotetradecanoyl-Phosphatidylglycerophosphate phosphohydrolase | H2O + Diisotetradecanoylphosphatidylglycerophosphate => Phosphate + H+ + Diisotetradecanoylphosphatidylglycerol | cytosol | 3.1.3.27 | AAW51_RS01375 | -
rxn10207_c0: isotetradecanoyl-glycerol-3-phosphate O-acyltransferase | Glycerol-3-phosphate + fa1coa => CoA + 1-isotetradecanoyl-sn-glycerol 3-phosphate | cytosol | 2.3.1.15 | AAW51_RS22300 and AAW51_RS19135 | -
rxn05454_c0: 15-methyl-hexa-decanoyl-ACP:[acyl-carrier-protein] transferase | CoA + 2 H+ + 15-methyl-hexa-decanoyl-ACP <=> fa11coa + ACP | cytosol | 2.3.1.0 | AAW51_RS11935 and AAW51_RS21160 and AAW51_RS13615 and AAW51_RS13620 and AAW51_RS03080 and AAW51_RS28240 and AAW51_RS22290 | -
rxn10205_c0: isoheptadecanoyl-glycerol-3-phosphate O-acyltransferase | Glycerol-3-phosphate + fa11coa => CoA + 1-isoheptadecanoyl-sn-glycerol 3-phosphate | cytosol | 2.3.1.15 | AAW51_RS22300 and AAW51_RS19135 | -
rxn10214_c0: isoheptadecanoyl-1-acylglycerol-3-phosphate O-acyltransferase | fa11coa + 1-isoheptadecanoyl-sn-glycerol 3-phosphate => CoA + H+ + 1,2-diisoheptadecanoyl-sn-glycerol 3-phosphate | cytosol | 2.3.1.51 | AAW51_RS05955 and AAW51_RS05415 | -
rxn10220_c0: isoheptadecanoyl-phosphatidate cytidylyltransferase | CTP + 1,2-diisoheptadecanoyl-sn-glycerol 3-phosphate <=> PPi + H+ + CDP-1,2-diisoheptadecanoylglycerol | cytosol | 2.7.7.41 | AAW51_RS05950 and AAW51_RS11565 | -
rxn10226_c0: isoheptadecanoyl-CDPdiacylglycerol-serine O-phosphatidyltransferase | L-Serine + CDP-1,2-diisoheptadecanoylglycerol => CMP + 2 H+ + Diisoheptadecanoylphosphatidylserine | cytosol | 2.7.8.8 | AAW51_RS03670 and AAW51_RS09055 | -
rxn10232_c0: isoheptadecanoyl-phosphatidylserine decarboxylase | 2 H+ + Diisoheptadecanoylphosphatidylserine <=> CO2 + Diisoheptadecanoylphosphatidylethanolamine | cytosol | 4.1.1.65 | AAW51_RS03705 | -
rxn10259_c0: isoheptadecanoyl-CDPdiacylglycerol:sn-glycerol-3-phosphate 3-phosphatidyltransferase | Glycerol-3-phosphate + CDP-1,2-diisoheptadecanoylglycerol <=> CMP + Diisoheptadecanoylphosphatidylglycerophosphate | cytosol | 2.7.8.5 | AAW51_RS10250 | -
rxn10265_c0: isoheptadecanoyl-Phosphatidylglycerophosphate phosphohydrolase | H2O + Diisoheptadecanoylphosphatidylglycerophosphate => Phosphate + H+ + Diisoheptadecanoylphosphatidylglycerol | cytosol | 3.1.3.27 | AAW51_RS01375 | -
rxn05383_c0: 3-methylbutanoyl-CoA:[acyl-carrier-protein] transferase | Isovaleryl-CoA + ACP <=> CoA + H+ + isovaleryl-ACP | cytosol | 2.3.1.0 | AAW51_RS11935 and AAW51_RS21160 and AAW51_RS13615 and AAW51_RS13620 and AAW51_RS03080 and AAW51_RS28240 and AAW51_RS22290 | -
rxn05384_c0: 3-methylbutanoyl-ACP:malonyl-[acyl-carrier-protein] C-acyltransferase (decarboxylating) | Malonyl-acyl-carrierprotein- + isovaleryl-ACP => CO2 + ACP + 5-methyl-3-oxo-hexanoyl-ACP | cytosol | 2.3.1.0 | AAW51_RS16940 and AAW51_RS16945 and AAW51_RS22275 and AAW51_RS22295 and AAW51_RS14225 | -
rxn05385_c0: 5-methyl-3-oxo-hexanoyl-ACP:NADP+ oxidoreductase | NADPH + H+ + 5-methyl-3-oxo-hexanoyl-ACP <=> NADP + 5-methyl-3-hydroxy-hexanoyl-ACP | cytosol | 1.1.1.0 | AAW51_RS15410 and AAW51_RS25500 and AAW51_RS13355 and AAW51_RS13475 and AAW51_RS25675 and AAW51_RS13035 and AAW51_RS14540 and AAW51_RS24155 and AAW51_RS17975 and AAW51_RS12585 and AAW51_RS15335 and AAW51_RS19030 and AAW51_RS25990 and AAW51_RS22285 and AAW51_RS17720 and AAW51_RS16960 | -
rxn05386_c0: 5-methyl-3-hydroxy-hexanoyl-ACP hydro-lyase | 5-methyl-3-hydroxy-hexanoyl-ACP => H2O + 5-methyl-trans-hex-2-enoyl-ACP | cytosol | 4.2.1.0 | - | -
rxn05439_c0: 5-methyl-trans-hex-2-enoyl-ACP:NAD+ oxidoreductase (A-specific) | NADH + H+ + 5-methyl-trans-hex-2-enoyl-ACP => NAD + 5-methyl-hexanoyl-ACP | cytosol | 1.3.1.0 | AAW51_RS15025 and AAW51_RS13125 | -
rxn05388_c0: 5-methyl-hexanoyl-ACP:malonyl-[acyl-carrier-protein] C-acyltransferase (decarboxylating) | Malonyl-acyl-carrierprotein- + 5-methyl-hexanoyl-ACP => CO2 + ACP + 7-methyl-3-oxo-octanoyl-ACP | cytosol | 2.3.1.0 | AAW51_RS16940 and AAW51_RS16945 and AAW51_RS22275 and AAW51_RS22295 and AAW51_RS14225 | -
rxn05389_c0: 7-methyl-3-oxo-octanoyl-ACP:NADP+ oxidoreductase | NADPH + H+ + 7-methyl-3-oxo-octanoyl-ACP <=> NADP + 7-methyl-3-hydroxy-octanoyl-ACP | cytosol | 1.1.1.0 | AAW51_RS15410 and AAW51_RS25500 and AAW51_RS13355 and AAW51_RS13475 and AAW51_RS25675 and AAW51_RS13035 and AAW51_RS14540 and AAW51_RS24155 and AAW51_RS17975 and AAW51_RS12585 and AAW51_RS15335 and AAW51_RS19030 and AAW51_RS25990 and AAW51_RS22285 and AAW51_RS17720 and AAW51_RS16960 | -
rxn05390_c0: 7-methyl-3-hydroxy-octanoyl-ACP hydro-lyase | 7-methyl-3-hydroxy-octanoyl-ACP => H2O + 7-methyl-trans-oct-2-enoyl-ACP | cytosol | 4.2.1.0 | - | -
rxn05440_c0: 7-methyl-trans-oct-2-enoyl-ACP:NAD+ oxidoreductase (A-specific) | NADH + H+ + 7-methyl-trans-oct-2-enoyl-ACP => NAD + 7-methyl-octanoyl-ACP | cytosol | 1.3.1.0 | AAW51_RS15025 and AAW51_RS13125 | -
rxn05392_c0: 7-methyl-octanoyl-ACP:malonyl-[acyl-carrier-protein] C-acyltransferase (decarboxylating) | Malonyl-acyl-carrierprotein- + 7-methyl-octanoyl-ACP => CO2 + ACP + 9-methyl-3-oxo-decanoyl-ACP | cytosol | 2.3.1.0 | AAW51_RS16940 and AAW51_RS16945 and AAW51_RS22275 and AAW51_RS22295 and AAW51_RS14225 | -
rxn05393_c0: 9-methyl-3-oxo-decanoyl-ACP:NADP+ oxidoreductase | NADPH + H+ + 9-methyl-3-oxo-decanoyl-ACP <=> NADP + 9-methyl-3-hydroxy-decanoyl-ACP | cytosol | 1.1.1.0 | AAW51_RS15410 and AAW51_RS25500 and AAW51_RS13475 and AAW51_RS22285 and AAW51_RS13355 and AAW51_RS25675 and AAW51_RS13035 and AAW51_RS15335 and AAW51_RS14540 and AAW51_RS24155 and AAW51_RS17975 and AAW51_RS19030 and AAW51_RS25990 and AAW51_RS12585 and AAW51_RS17720 and AAW51_RS16960 | -
rxn05394_c0: 9-methyl-3-hydroxy-decanoyl-ACP hydro-lyase | 9-methyl-3-hydroxy-decanoyl-ACP => H2O + 9-methyl-trans-dec-2-enoyl-ACP | cytosol | 4.2.1.0 | - | -
rxn05441_c0: 9-methyl-trans-dec-2-enoyl-ACP:NAD+ oxidoreductase (A-specific) | NADH + H+ + 9-methyl-trans-dec-2-enoyl-ACP => NAD + 9-methyl-decanoyl-ACP | cytosol | 1.3.1.0 | AAW51_RS15025 and AAW51_RS13125 | -
rxn05396_c0: 9-methyl-decanoyl-ACP:malonyl-[acyl-carrier-protein] C-acyltransferase (decarboxylating) | Malonyl-acyl-carrierprotein- + 9-methyl-decanoyl-ACP => CO2 + ACP + 11-methyl-3-oxo-dodecanoyl-ACP | cytosol | 2.3.1.0 | AAW51_RS16940 and AAW51_RS16945 and AAW51_RS22275 and AAW51_RS22295 and AAW51_RS14225 | -
rxn05397_c0: 11-methyl-3-oxo-dodecanoyl-ACP:NADP+ oxidoreductase | NADPH + H+ + 11-methyl-3-oxo-dodecanoyl-ACP <=> NADP + 11-methyl-3-hydroxy-dodecanoyl-ACP | cytosol | 1.1.1.0 | AAW51_RS15410 and AAW51_RS25500 and AAW51_RS13355 and AAW51_RS13475 and AAW51_RS25675 and AAW51_RS13035 and AAW51_RS12585 and AAW51_RS24155 and AAW51_RS17975 and AAW51_RS15335 and AAW51_RS14540 and AAW51_RS19030 and AAW51_RS25990 and AAW51_RS22285 and AAW51_RS17720 and AAW51_RS16960 | -
rxn05398_c0: 11-methyl-3-hydroxy-dodecanoyl-ACP hydro-lyase | 11-methyl-3-hydroxy-dodecanoyl-ACP => H2O + 11-methyl-trans-dodec-2-enoyl-ACP | cytosol | 4.2.1.0 | - | -
rxn05442_c0: 11-methyl-trans-dodec-2-enoyl-ACP:NAD+ oxidoreductase (A-specific) | NADH + H+ + 11-methyl-trans-dodec-2-enoyl-ACP => NAD + 11-methyl-dodecanoyl-ACP | cytosol | 1.3.1.0 | AAW51_RS13125 and AAW51_RS15025 | -
rxn05400_c0: 11-methyl-dodecanoyl-ACP:malonyl-[acyl-carrier-protein] C-acyltransferase (decarboxylating) | Malonyl-acyl-carrierprotein- + 11-methyl-dodecanoyl-ACP => CO2 + ACP + 13-methyl-3-oxo-tetra-decanoyl-ACP | cytosol | 2.3.1.0 | AAW51_RS16940 and AAW51_RS16945 and AAW51_RS22275 and AAW51_RS22295 and AAW51_RS14225 | -
rxn05401_c0: 13-methyl-3-oxo-tetra-decanoyl-ACP:NADP+ oxidoreductase | NADPH + H+ + 13-methyl-3-oxo-tetra-decanoyl-ACP <=> NADP + 13-methyl-3-hydroxy-tetra-decanoyl-ACP | cytosol | 1.1.1.0 | AAW51_RS15410 and AAW51_RS25500 and AAW51_RS13475 and AAW51_RS13355 and AAW51_RS22285 and AAW51_RS25675 and AAW51_RS13035 and AAW51_RS15335 and AAW51_RS14540 and AAW51_RS17975 and AAW51_RS24155 and AAW51_RS19030 and AAW51_RS25990 and AAW51_RS12585 and AAW51_RS17720 and AAW51_RS16960 | -
rxn05402_c0: 13-methyl-3-hydroxy-tetra-decanoyl-ACP hydro-lyase | 13-methyl-3-hydroxy-tetra-decanoyl-ACP => H2O + 13-methyl-trans-tetra-dec-2-enoyl-ACP | cytosol | 4.2.1.0 | - | -
rxn05443_c0: 13-methyl-trans-tetra-dec-2-enoyl-ACP:NAD+ oxidoreductase (A-specific) | NADH + H+ + 13-methyl-trans-tetra-dec-2-enoyl-ACP => NAD + 13-methyl-tetra-decanoyl-ACP | cytosol | 1.3.1.0 | AAW51_RS13125 and AAW51_RS15025 | -
rxn05404_c0: 13-methyl-tetra-decanoyl-ACP:malonyl-[acyl-carrier-protein] C-acyltransferase (decarboxylating) | Malonyl-acyl-carrierprotein- + 13-methyl-tetra-decanoyl-ACP => CO2 + ACP + 15-methyl-3-oxo-hexa-decanoyl-ACP | cytosol | 2.3.1.0 | AAW51_RS16940 and AAW51_RS16945 and AAW51_RS22275 and AAW51_RS22295 and AAW51_RS14225 | -
rxn05405_c0: 15-methyl-3-oxo-hexa-decanoyl-ACP:NADP+ oxidoreductase | NADPH + H+ + 15-methyl-3-oxo-hexa-decanoyl-ACP <=> NADP + 15-methyl-3-hydroxy-hexa-decanoyl-ACP | cytosol | 1.1.1.0 | AAW51_RS15410 and AAW51_RS25500 and AAW51_RS13475 and AAW51_RS13355 and AAW51_RS22285 and AAW51_RS25675 and AAW51_RS13035 and AAW51_RS15335 and AAW51_RS14540 and AAW51_RS17975 and AAW51_RS24155 and AAW51_RS19030 and AAW51_RS25990 and AAW51_RS12585 and AAW51_RS17720 and AAW51_RS16960 | -
rxn05406_c0: 15-methyl-3-hydroxy-hexa-decanoyl-ACP hydro-lyase | 15-methyl-3-hydroxy-hexa-decanoyl-ACP => H2O + 15-methyl-trans-hexa-dec-2-enoyl-ACP | cytosol | 4.2.1.0 | - | -
rxn05444_c0: 15-methyl-trans-hexa-dec-2-enoyl-ACP:NAD+ oxidoreductase (A-specific) | NADH + H+ + 15-methyl-trans-hexa-dec-2-enoyl-ACP => NAD + 15-methyl-hexa-decanoyl-ACP | cytosol | 1.3.1.0 | AAW51_RS15025 and AAW51_RS13125 | -
rxn05410_c0: 4-methyl-3-oxo-pentanoyl-ACP:NADP+ oxidoreductase | NADPH + H+ + 4-methyl-3-oxo-pentanoyl-ACP <=> NADP + 4-methyl-3-hydroxy-pentanoyl-ACP | cytosol | 1.1.1.0 | AAW51_RS15410 and AAW51_RS25500 and AAW51_RS13355 and AAW51_RS13475 and AAW51_RS25675 and AAW51_RS13035 and AAW51_RS14540 and AAW51_RS24155 and AAW51_RS17975 and AAW51_RS15335 and AAW51_RS12585 and AAW51_RS19030 and AAW51_RS25990 and AAW51_RS22285 and AAW51_RS17720 and AAW51_RS16960 | -
rxn05360_c0: 4-methyl-3-oxo-hexanoyl-ACP:NADP+ oxidoreductase | NADPH + H+ + 4-methyl-3-oxo-hexanoyl-ACP <=> NADP + 4-methyl-3-hydroxy-hexanoyl-ACP | cytosol | 1.1.1.0 | AAW51_RS15410 and AAW51_RS25500 and AAW51_RS13355 and AAW51_RS13475 and AAW51_RS25675 and AAW51_RS13035 and AAW51_RS14540 and AAW51_RS24155 and AAW51_RS17975 and AAW51_RS15335 and AAW51_RS12585 and AAW51_RS19030 and AAW51_RS25990 and AAW51_RS22285 and AAW51_RS17720 and AAW51_RS16960 | -
rxn05361_c0: 4-methyl-3-hydroxy-hexanoyl-ACP hydro-lyase | 4-methyl-3-hydroxy-hexanoyl-ACP => H2O + 4-methyl-trans-hex-2-enoyl-ACP | cytosol | 4.2.1.0 | - | -